# Multi-process regulation > pyrophosphate homeostasis

Organism: Solanum lycopersicum
Source: MapMan bin assignment (PLAZA 5.0)

Multi-process regulation > pyrophosphate homeostasis > cytosolic pyrophosphatase (5):
LOC101249338, LOC101258580, LOC101264169, LOC101266444, Solyc08g013680.4

Multi-process regulation > pyrophosphate homeostasis > plastidial pyrophosphatase (2):
- LOC101253833 (soluble inorganic pyrophosphatase 6, chloroplastic)
- LOC101264469 (soluble inorganic pyrophosphatase 6, chloroplastic)

Multi-process regulation > pyrophosphate homeostasis > proton-translocating pyrophosphatase (VHP1) (5):
- LOC101246569 (pyrophosphate-energized vacuolar membrane proton pump)
- LOC101261420 (pyrophosphate-energized vacuolar membrane proton pump-like)
- LOC101263674 (pyrophosphate-energized vacuolar membrane proton pump-like)
- VP1 (pyrophosphate-energized vacuolar membrane proton pump 1)
- VP2 (pyrophosphate-energized vacuolar membrane proton pump 2)

Identifier: 27.6
Parent bin: Multi-process regulation
Child terms with annotated genes: Multi-process regulation > pyrophosphate homeostasis > cytosolic pyrophosphatase (5); Multi-process regulation > pyrophosphate homeostasis > plastidial pyrophosphatase (2); Multi-process regulation > pyrophosphate homeostasis > proton-translocating pyrophosphatase (VHP1) (5)
